Organism: Rahnella contaminans. Proteins placed by automatic annotation (unreviewed entries).

Sub-pathway: 2-hydroxy-3-oxobutyl phosphate from D-ribulose 5-phosphate
Step 1 of 1: 3,4-dihydroxy-2-butanone-4-phosphate synthase (EC 4.1.99.12). Genes: ribB (GW579_20595, A0A6M2BAG7)
  D-ribulose 5-phosphate = (2S)-2-hydroxy-3-oxobutyl phosphate + formate + H(+) [RHEA:18457]

Sub-pathway: 5-amino-6-(D-ribitylamino)uracil from GTP
Step 1 of 4: GTP cyclohydrolase II (EC 3.5.4.25). Genes: ribA (GW579_01725, A0A6M2AZ92)
  GTP + 4 H2O = 2,5-diamino-6-hydroxy-4-(5-phosphoribosylamino)-pyrimidine + formate + 2 phosphate + 3 H(+) [RHEA:23704]
Step 2 of 4: diaminohydroxyphosphoribosylaminopyrimidine deaminase (EC 3.5.4.26); 5-amino-6-(5-phosphoribosylamino)uracil reductase (EC 1.1.1.193). Genes: ribD (GW579_12145, A0A6M2B5T8)
  2,5-diamino-6-hydroxy-4-(5-phosphoribosylamino)-pyrimidine + H2O + H(+) = 5-amino-6-(5-phospho-D-ribosylamino)uracil + NH4(+) [RHEA:21868]
  5-amino-6-(5-phospho-D-ribitylamino)uracil + NADP(+) = 5-amino-6-(5-phospho-D-ribosylamino)uracil + NADPH + H(+) [RHEA:17845]

Sub-pathway: riboflavin from 2-hydroxy-3-oxobutyl phosphate and 5-amino-6-(D-ribitylamino)uracil
Step 1 of 2: 6,7-dimethyl-8-ribityllumazine synthase (EC 2.5.1.78). Genes: ribE (GW579_12150, A0A6M2B4A0)
  (2S)-2-hydroxy-3-oxobutyl phosphate + 5-amino-6-(D-ribitylamino)uracil = 6,7-dimethyl-8-(1-D-ribityl)lumazine + phosphate + 2 H2O + H(+) [RHEA:26152]
Step 2 of 2: riboflavin synthase (EC 2.5.1.9). Genes: GW579_00385 (A0A6M2AX59)
  2 6,7-dimethyl-8-(1-D-ribityl)lumazine + H(+) = 5-amino-6-(D-ribitylamino)uracil + riboflavin [RHEA:20772]

Pathway: riboflavin biosynthesis (cofactor biosynthesis) in Rahnella contaminans.
